PEQU_20513 targets
Phalaenopsis equestris, PlantRegMap

Genes with the motif in their promoter (391):
PEQU_31383 PEQU_05270 PEQU_07973 PEQU_17461 PEQU_09186 PEQU_03557 PEQU_19864 PEQU_41333 PEQU_15992 PEQU_11650 PEQU_17489 PEQU_00026 PEQU_39627 PEQU_12187 PEQU_38315 PEQU_13984 PEQU_31247 PEQU_07668 PEQU_12018 PEQU_28614 PEQU_04756 PEQU_18678 PEQU_22865 PEQU_15677 PEQU_38491
PEQU_07045 PEQU_35908 PEQU_20063 PEQU_12439 PEQU_05594 PEQU_25320 PEQU_34961 PEQU_32428 PEQU_40981 PEQU_33995 PEQU_06749 PEQU_39186 PEQU_19721 PEQU_03742 PEQU_11703 PEQU_12135 PEQU_15124 PEQU_31976 PEQU_19867 PEQU_23324 PEQU_06921 PEQU_25323 PEQU_17248 PEQU_17015 PEQU_27245
PEQU_16670 PEQU_26384 PEQU_01837 PEQU_00716 PEQU_17116 PEQU_39898 PEQU_31544 PEQU_30693 PEQU_14023 PEQU_16702 PEQU_10269 PEQU_13376 PEQU_22180 PEQU_36122 PEQU_07263 PEQU_39153 PEQU_00114 PEQU_05976 PEQU_15816 PEQU_09213 PEQU_01887 PEQU_23015 PEQU_19067 PEQU_41910 PEQU_17539
PEQU_06424 PEQU_32256 PEQU_19195 PEQU_30326 PEQU_02851 PEQU_02103 PEQU_14604 PEQU_24564 PEQU_37596 PEQU_40001 PEQU_19142 PEQU_09884 PEQU_37951 PEQU_20732 PEQU_00800 PEQU_25797 PEQU_19037 PEQU_41028 PEQU_20408 PEQU_04776 PEQU_08049 PEQU_11196 PEQU_10101 PEQU_42088 PEQU_08170
PEQU_33029 PEQU_03960 PEQU_03426 PEQU_34937 PEQU_17799 PEQU_12435 PEQU_40338 PEQU_15276 PEQU_11233 PEQU_35939 PEQU_33858 PEQU_10367 PEQU_07730 PEQU_01941 PEQU_06722 PEQU_05764 PEQU_22779 PEQU_11681 PEQU_30590 PEQU_09353 PEQU_37199 PEQU_02018 PEQU_00223 PEQU_22733 PEQU_06538
PEQU_16834 PEQU_06769 PEQU_14982 PEQU_04775 PEQU_36666 PEQU_41130 PEQU_39332 PEQU_20342 PEQU_40066 PEQU_16204 PEQU_03736 PEQU_19994 PEQU_26737 PEQU_08226 PEQU_36873 PEQU_37446 PEQU_08947 PEQU_08773 PEQU_32258 PEQU_25735 PEQU_13522 PEQU_30363 PEQU_02467 PEQU_15685 PEQU_26480
PEQU_14487 PEQU_34150 PEQU_00434 PEQU_16475 PEQU_33379 PEQU_42250 PEQU_13227 PEQU_24956 PEQU_13675 PEQU_18513 PEQU_09359 PEQU_03198 PEQU_09945 PEQU_35778 PEQU_21547 PEQU_37915 PEQU_30988 PEQU_27341 PEQU_38199 PEQU_15189 PEQU_29480 PEQU_07775 PEQU_28154 PEQU_12602 PEQU_07996
PEQU_06350 PEQU_33576 PEQU_30468 PEQU_22612 PEQU_02729 PEQU_30219 PEQU_09476 PEQU_09133 PEQU_01809 PEQU_13573 PEQU_27738 PEQU_25813 PEQU_12012 PEQU_12302 PEQU_09826 PEQU_38424 PEQU_21430 PEQU_17537 PEQU_03297 PEQU_29936 PEQU_34838 PEQU_25811 PEQU_06265 PEQU_02582 PEQU_06662
PEQU_07661 PEQU_11132 PEQU_21421 PEQU_20492 PEQU_30005 PEQU_02055 PEQU_06317 PEQU_29782 PEQU_16569 PEQU_37790 PEQU_39766 PEQU_05704 PEQU_28523 PEQU_16125 PEQU_02996 PEQU_02516 PEQU_04165 PEQU_07654 PEQU_08926 PEQU_09511 PEQU_07903 PEQU_19999 PEQU_20779 PEQU_23762 PEQU_18156
PEQU_38894 PEQU_24144 PEQU_19262 PEQU_38651 PEQU_10914 PEQU_20947 PEQU_10127 PEQU_05584 PEQU_36116 PEQU_30985 PEQU_29321 PEQU_15673 PEQU_10706 PEQU_00562 PEQU_16344 PEQU_33082 PEQU_05137 PEQU_17310 PEQU_17829 PEQU_11503 PEQU_02596 PEQU_20651 PEQU_18730 PEQU_10399 PEQU_29641
PEQU_13768 PEQU_12372 PEQU_33305 PEQU_14028 PEQU_10841 PEQU_07116 PEQU_26460 PEQU_21388 PEQU_04511 PEQU_06435 PEQU_12706 PEQU_08855 PEQU_22611 PEQU_18901 PEQU_01733 PEQU_00411 PEQU_00541 PEQU_20202 PEQU_25240 PEQU_08572 PEQU_33828 PEQU_10652 PEQU_39562 PEQU_33733 PEQU_13773
PEQU_04160 PEQU_38537 PEQU_13021 PEQU_32651 PEQU_25862 PEQU_11786 PEQU_01289 PEQU_15321 PEQU_12742 PEQU_11523 PEQU_37300 PEQU_14883 PEQU_18387 PEQU_16824 PEQU_04540 PEQU_27674 PEQU_40792 PEQU_15711 PEQU_18831 PEQU_30306 PEQU_30611 PEQU_29202 PEQU_08948 PEQU_13373 PEQU_13723
PEQU_00511 PEQU_16454 PEQU_29675 PEQU_38284 PEQU_12153 PEQU_13998 PEQU_20650 PEQU_31693 PEQU_08886 PEQU_30104 PEQU_16235 PEQU_28908 PEQU_24477 PEQU_11762 PEQU_03671 PEQU_39038 PEQU_34636 PEQU_03054 PEQU_03419 PEQU_20137 PEQU_00835 PEQU_13112 PEQU_29812 PEQU_30221 PEQU_39619
PEQU_05907 PEQU_19261 PEQU_00551 PEQU_39049 PEQU_02255 PEQU_14220 PEQU_05493 PEQU_13549 PEQU_33484 PEQU_18306 PEQU_10083 PEQU_38150 PEQU_18900 PEQU_28832 PEQU_34251 PEQU_06039 PEQU_01210 PEQU_38320 PEQU_17630 PEQU_06750 PEQU_30218 PEQU_05147 PEQU_00784 PEQU_07636 PEQU_33808
PEQU_41673 PEQU_01722 PEQU_35029 PEQU_08257 PEQU_00836 PEQU_20724 PEQU_34740 PEQU_27040 PEQU_30802 PEQU_22755 PEQU_33971 PEQU_17368 PEQU_18255 PEQU_14143 PEQU_05481 PEQU_39873 PEQU_09019 PEQU_07805 PEQU_07715 PEQU_09646 PEQU_31403 PEQU_25849 PEQU_13527 PEQU_36914 PEQU_02773
PEQU_17216 PEQU_41343 PEQU_01925 PEQU_07268 PEQU_39229 PEQU_40983 PEQU_05510 PEQU_42225 PEQU_22888 PEQU_14751 PEQU_27469 PEQU_02435 PEQU_29269 PEQU_25028 PEQU_15089 PEQU_16521
